Organism: Paenibacillus sambharensis. Proteins placed by automatic annotation (unreviewed entries).

Sub-pathway: IMP from 5-formamido-1-(5-phospho-D-ribosyl)imidazole-4-carboxamide
Step 1 of 1: IMP cyclohydrolase (EC 3.5.4.10); phosphoribosylaminoimidazolecarboxamide formyltransferase (EC 2.1.2.3). Genes: purH (DNH61_13560, A0A2W1LBQ1)
  IMP + H2O = 5-formamido-1-(5-phospho-D-ribosyl)imidazole-4-carboxamide [RHEA:18445]
  (6R)-10-formyltetrahydrofolate + 5-amino-1-(5-phospho-beta-D-ribosyl)imidazole-4-carboxamide = 5-formamido-1-(5-phospho-D-ribosyl)imidazole-4-carboxamide + (6S)-5,6,7,8-tetrahydrofolate [RHEA:22192]

Sub-pathway: N(1)-(5-phospho-D-ribosyl)glycinamide from 5-phospho-alpha-D-ribose 1-diphosphate
Step 1 of 2: amidophosphoribosyltransferase (EC 2.4.2.14). Genes: purF (DNH61_13545, A0A2W1L5W8)
  5-phospho-beta-D-ribosylamine + L-glutamate + diphosphate = 5-phospho-alpha-D-ribose 1-diphosphate + L-glutamine + H2O [RHEA:14905]
Step 2 of 2: phosphoribosylamine--glycine ligase (EC 6.3.4.13). Genes: purD (DNH61_13565, A0A2W1LUU2)
  5-phospho-beta-D-ribosylamine + glycine + ATP = N(1)-(5-phospho-beta-D-ribosyl)glycinamide + ADP + phosphate + H(+) [RHEA:17453]

Sub-pathway: N(2)-formyl-N(1)-(5-phospho-D-ribosyl)glycinamide from N(1)-(5-phospho-D-ribosyl)glycinamide (10-formyl THF route)
Step 1 of 1: phosphoribosylglycinamide formyltransferase 1 (EC 2.1.2.2). Genes: purN (DNH61_13555, A0A2W1L9X2)
  N(1)-(5-phospho-beta-D-ribosyl)glycinamide + (6R)-10-formyltetrahydrofolate = N(2)-formyl-N(1)-(5-phospho-beta-D-ribosyl)glycinamide + (6S)-5,6,7,8-tetrahydrofolate + H(+) [RHEA:15053]

Sub-pathway: N(2)-formyl-N(1)-(5-phospho-D-ribosyl)glycinamide from N(1)-(5-phospho-D-ribosyl)glycinamide (formate route)
Step 1 of 1: phosphoribosylglycinamide formyltransferase 2 (EC 6.3.1.21). Genes: purT (DNH61_23560, A0A2W1L0Z7)
  N(1)-(5-phospho-beta-D-ribosyl)glycinamide + formate + ATP = N(2)-formyl-N(1)-(5-phospho-beta-D-ribosyl)glycinamide + ADP + phosphate + H(+) [RHEA:24829]

Sub-pathway: 5-amino-1-(5-phospho-D-ribosyl)imidazole from N(2)-formyl-N(1)-(5-phospho-D-ribosyl)glycinamide
Step 1 of 2: phosphoribosylformylglycinamidine synthase (EC 6.3.5.3). Genes: purS (DNH61_13530, A0A2W1LKX3), purL (DNH61_13540, A0A2W1LVM1)
  N(2)-formyl-N(1)-(5-phospho-beta-D-ribosyl)glycinamide + L-glutamine + ATP + H2O = 2-formamido-N(1)-(5-O-phospho-beta-D-ribosyl)acetamidine + L-glutamate + ADP + phosphate + H(+) [RHEA:17129]
Step 1 of 2: phosphoribosylformylglycinamidine synthase (EC 6.3.5.3); glutaminase (EC 3.5.1.2). Genes: purQ (DNH61_13535, A0A2W1L8G2)
  N(2)-formyl-N(1)-(5-phospho-beta-D-ribosyl)glycinamide + L-glutamine + ATP + H2O = 2-formamido-N(1)-(5-O-phospho-beta-D-ribosyl)acetamidine + L-glutamate + ADP + phosphate + H(+) [RHEA:17129]
  L-glutamine + H2O = L-glutamate + NH4(+) [RHEA:15889]
Step 2 of 2: phosphoribosylformylglycinamidine cyclo-ligase (EC 6.3.3.1). Genes: purM (DNH61_13550, A0A2W1LCA8)
  2-formamido-N(1)-(5-O-phospho-beta-D-ribosyl)acetamidine + ATP = 5-amino-1-(5-phospho-beta-D-ribosyl)imidazole + ADP + phosphate + H(+) [RHEA:23032]

Sub-pathway: 5-amino-1-(5-phospho-D-ribosyl)imidazole-4-carboxylate from 5-amino-1-(5-phospho-D-ribosyl)imidazole (N5-CAIR route)
Step 1 of 2: 5-(carboxyamino)imidazole ribonucleotide synthase (EC 6.3.4.18). Genes: purK (DNH61_13515, A0A2W1LKQ4)
  5-amino-1-(5-phospho-beta-D-ribosyl)imidazole + hydrogencarbonate + ATP = 5-carboxyamino-1-(5-phospho-D-ribosyl)imidazole + ADP + phosphate + 2 H(+) [RHEA:19317]
Step 2 of 2: 5-(carboxyamino)imidazole ribonucleotide mutase (EC 5.4.99.18). Genes: purE (DNH61_13510, A0A2W1LUT2)
  5-carboxyamino-1-(5-phospho-D-ribosyl)imidazole + H(+) = 5-amino-1-(5-phospho-D-ribosyl)imidazole-4-carboxylate [RHEA:13193]

Sub-pathway: 5-amino-1-(5-phospho-D-ribosyl)imidazole-4-carboxamide from 5-amino-1-(5-phospho-D-ribosyl)imidazole-4-carboxylate
Step 1 of 2: phosphoribosylaminoimidazolesuccinocarboxamide synthase (EC 6.3.2.6). Genes: purC (DNH61_13525, A0A2W1LLZ9)
  5-amino-1-(5-phospho-D-ribosyl)imidazole-4-carboxylate + L-aspartate + ATP = (2S)-2-[5-amino-1-(5-phospho-beta-D-ribosyl)imidazole-4-carboxamido]succinate + ADP + phosphate + 2 H(+) [RHEA:22628]
Step 2 of 2: adenylosuccinate lyase (EC 4.3.2.2). Genes: DNH61_13520 (A0A2W1L9F4)
  (2S)-2-[5-amino-1-(5-phospho-beta-D-ribosyl)imidazole-4-carboxamido]succinate = 5-amino-1-(5-phospho-beta-D-ribosyl)imidazole-4-carboxamide + fumarate [RHEA:23920]
  N(6)-(1,2-dicarboxyethyl)-AMP = fumarate + AMP [RHEA:16853]

Sub-pathway: formate from 10-formyl-5,6,7,8-tetrahydrofolate
Step 1 of 1: formyltetrahydrofolate deformylase (EC 3.5.1.10). Genes: purU (DNH61_14925, A0A2W1LKA9)
  (6R)-10-formyltetrahydrofolate + H2O = (6S)-5,6,7,8-tetrahydrofolate + formate + H(+) [RHEA:19833]

Pathway: IMP biosynthesis via de novo pathway (purine metabolism) in Paenibacillus sambharensis.
